Coenzyme metabolism > tetrapyrrole biosynthesis > protoporphyrin IX formation > coproporphyrinogen III oxidase activities > oxygen-independent coproporphyrinogen III oxidase (HemN)
Physcomitrium patens, MapMan bin assignment (MapMan store resource 542)

Identifier: 7.12.4.2.2
Parent bin: Coenzyme metabolism > tetrapyrrole biosynthesis > protoporphyrin IX formation > coproporphyrinogen III oxidase activities

Genes assigned to this bin (1):
- pp3c13_23570v3.1
